Glycerophospholipid metabolism in Janthinobacterium psychrotolerans

Class: Membrane lipid metabolism. Proteins placed by automatic annotation (unreviewed entries).

Member: glycerol-3-phosphate dehydrogenase [NAD(P)(+)] (EC 1.1.1.94); glycerol-3-phosphate dehydrogenase (NAD(+)) (EC 1.1.1.8). Genes: gpsA (ASR47_1002331, A0A1A7BX04)
  sn-glycerol 3-phosphate + NAD(+) = dihydroxyacetone phosphate + NADH + H(+) [RHEA:11092]
  sn-glycerol 3-phosphate + NADP(+) = dihydroxyacetone phosphate + NADPH + H(+) [RHEA:11096]
